(R)-mevalonate biosynthesis in Ephemerocybe angulata

Class: Metabolic intermediate biosynthesis. Proteins placed by automatic annotation (unreviewed entries).

Sub-pathway: (R)-mevalonate from acetyl-CoA
Step 3 of 3: hydroxymethylglutaryl-CoA reductase (NADPH) (EC 1.1.1.34). Genes: D9611_010036 (A0A8H5C4T1), D9611_006512 (A0A8H5C770), D9611_010503 (A0A8H5FAQ2), D9611_006509 (A0A8H5FGQ0), D9611_001812 (A0A8H5FM81), DFP72DRAFT_613354 (A0A8H6HIX4), DFP72DRAFT_1172944 (A0A8H6HNN8), DFP72DRAFT_370149 (A0A8H6HWY7), DFP72DRAFT_225299 (A0A8H6I2Q1), DFP72DRAFT_871250 (A0A8H6IEV7), DFP72DRAFT_912395 (A0A8H6LZC3), DFP72DRAFT_225341 (A0A8H6M9G1)
  (R)-mevalonate + 2 NADP(+) + CoA = (3S)-3-hydroxy-3-methylglutaryl-CoA + 2 NADPH + 2 H(+) [RHEA:15989]
